A KEGG organism pathway
Organism: Methanosalsum zhilinae (Prokaryotes > Archaea > Methanobacteriota > Methanosalsum)
Derived from the reference map by orthology, which does not show that the pathway is active here.

[Interactions and regulation (reference wiring, genes placed by orthology)]
  Mzhil_0577 [cheA] activates Mzhil_0575 [cheY] and Mzhil_0576 [cheB] by phosphorylation.
  Mzhil_0576 [cheB] activates and inhibits Mzhil_0573 [mcp] by demethylation.
  Mzhil_0573 [mcp] activates the complex of Mzhil_0574 [cheW] + Mzhil_0577 [cheA].
  Mzhil_0575 [cheY] dissociates from Mzhil_0578 [cheC]/Mzhil_0580 [cheC]/Mzhil_0582 [cheC].
  Mzhil_0578 [cheC]/Mzhil_0580 [cheC]/Mzhil_0582 [cheC] binds Mzhil_0581 [cheD].
  Mzhil_0581 [cheD] activates Mzhil_0573 [mcp].
  Mzhil_0579 [cheR] activates and inhibits Mzhil_0573 [mcp] by methylation.

[Genes]
  Mzhil_0573: methyl-accepting chemotaxis sensory transducer with Cache sensor [K03406]
  Mzhil_0577: CheA signal transduction histidine kinase [K03407; EC 2.7.13.3]
  Mzhil_0574: CheW protein [K03408]
  Mzhil_0575: response regulator receiver protein [K03413]
  Mzhil_0578: CheC, inhibitor of MCP methylation [K03410]
  Mzhil_0580: CheC, inhibitor of MCP methylation [K03410]
  Mzhil_0582: CheC, inhibitor of MCP methylation [K03410]
  Mzhil_0576: response regulator receiver modulated CheB methylesterase [K03412; EC 3.1.1.61, 3.5.1.44]
  Mzhil_0581: CheD [K03411; EC 3.5.1.44]
  Mzhil_0579: MCP methyltransferase, CheR-type [K00575; EC 2.1.1.80]

The pathway described above: Bacterial chemotaxis - Methanosalsum zhilinae
KEGG pathway mzh02030
Class: Cellular Processes > Cell motility
